S-adenosyl-L-methionine biosynthesis in Sphingosinicella soli

Class: Amino-acid biosynthesis. Proteins placed by automatic annotation (unreviewed entries).

Sub-pathway: S-adenosyl-L-methionine from L-methionine
Step 1 of 1: methionine adenosyltransferase (EC 2.5.1.6). Genes: metK (GGQ98_000835, A0A7W7AZH5)
  L-methionine + ATP + H2O = S-adenosyl-L-methionine + phosphate + diphosphate [RHEA:21080]
